# Sphingolipid metabolism - Hermetia illucens (black soldier fly)
KEGG pathway his00600
Organism: Hermetia illucens (black soldier fly) (Eukaryotes > Animals > Insects > Diptera)
The steps and any description are KEGG's general ones. This genome's genes are matched to them by orthology.
Class: Metabolism > Lipid metabolism

## Sphingosine biosynthesis (module M00099, complete in this genome)
1) Palmitoyl-CoA => 3-Dehydrosphinganine. Palmitoyl-CoA + L-Serine <=> 3-Dehydrosphinganine + CoA + CO2 (R01281, EC 2.3.1.50). Catalysed by serine palmitoyltransferase: Spt-I (119655041), 119659785, lace (119660940).
2) 3-Dehydrosphinganine => Sphinganine. Sphinganine + NADP+ <=> 3-Dehydrosphinganine + NADPH + H+ (R02978, EC 1.1.1.102). Catalysed by 3-dehydrosphinganine reductase: Kdsr (119660159).
3) Sphinganine => Dihydroceramide. Acyl-CoA + Sphinganine <=> CoA + Dihydroceramide (R06517, EC 2.3.1.291). Catalysed by sphingoid base N-palmitoyltransferase: 119656157.
4) Dihydroceramide => N-Acylsphingosine. Dihydroceramide + 2 Ferrocytochrome b5 + Oxygen + 2 H+ <=> N-Acylsphingosine + 2 Ferricytochrome b5 + 2 H2O (R06519, EC 1.14.19.17). Catalysed by sphingolipid 4-desaturase/C4-monooxygenase: ifc (119650653).
5) N-Acylsphingosine => Sphingosine. N-Acylsphingosine + H2O <=> Fatty acid + Sphingosine (R01494, EC 3.5.1.23). Catalysed by alkaline ceramidase: bwa (119650698); neutral ceramidase: CDase (119657942).

## Sphingosine degradation (module M00100, complete in this genome)
1) Sphingosine => Sphingosine 1-phosphate. Sphingosine + ATP <=> Sphingosine 1-phosphate + ADP (R01926, EC 2.7.1.91). Catalysed by sphingosine kinase: 119648296.
2) Sphingosine 1-phosphate => Ethanolamine phosphate. Sphingosine 1-phosphate <=> Ethanolamine phosphate + Hexadecenal (R06516, EC 4.1.2.27). Catalysed by sphinganine-1-phosphate aldolase: Sply (119657367).

## Further reactions
- N-Acylsphingosine => Glucosylceramide. UDP-glucose + N-Acylsphingosine <=> UDP + Glucosylceramide (R01497, EC 2.4.1.80). Catalysed by ceramide glucosyltransferase: GlcT (119660954).
- Dihydroceramide => Sphinganine. Dihydroceramide + H2O <=> Fatty acid + Sphinganine (R06518, EC 3.5.1.23). Catalysed by neutral ceramidase: CDase.
- Sphinganine => Sphinganine 1-phosphate. ATP + Sphinganine <=> ADP + Sphinganine 1-phosphate (R02976, EC 2.7.1.91). Catalysed by sphingosine kinase: 119648296.
- Sphinganine 1-phosphate => Ethanolamine phosphate. Sphinganine 1-phosphate <=> Ethanolamine phosphate + Hexadecanal (R02464, EC 4.1.2.27). Catalysed by sphinganine-1-phosphate aldolase: Sply.
- Sphinganine 1-phosphate => Sphinganine. Sphinganine 1-phosphate + H2O <=> Sphinganine + Orthophosphate (R06520, EC 3.1.3.4). Catalysed by phospholipid phosphatase: 119660465.
- Phytoceramide => Phytosphingosine. Phytoceramide + H2O <=> Fatty acid + Phytosphingosine (R06528, EC 3.5.1.23). Catalysed by neutral ceramidase: CDase.
- N-Acylsphingosine => Ceramide 1-phosphate. ATP + N-Acylsphingosine <=> ADP + Ceramide 1-phosphate (R01495, EC 2.7.1.138). Catalysed by ceramide kinase: 119661043.
- Ceramide 1-phosphate => N-Acylsphingosine. Ceramide 1-phosphate + H2O <=> N-Acylsphingosine + Orthophosphate (R06522, EC 3.1.3.4). Catalysed by phospholipid phosphatase: 119660465.
- N-Acylsphingosine => Ceramide phosphoethanolamine. CDP-ethanolamine + N-Acylsphingosine <=> CMP + Ceramide phosphoethanolamine (R01503, EC 2.7.8.48). Catalysed by ceramide phosphoethanolamine synthase: Cpes (119656308).
- Sphingomyelin => N-Acylsphingosine. Sphingomyelin + H2O <=> N-Acylsphingosine + Choline phosphate (R02541, EC 3.1.4.12). Catalysed by sphingomyelin phosphodiesterase: 119653643, 119653645, 119654450; sphingomyelin phosphodiesterase 2: nSMase (119650709); sphingomyelin phosphodiesterase 4: 119659872.
- N-Acylsphingosine <=> Sphingomyelin. N-Acylsphingosine + Phosphatidylcholine <=> Sphingomyelin + 1,2-Diacyl-sn-glycerol (R08969, EC 2.7.8.27). Catalysed by sphingomyelin synthase / ceramide phosphoethanolamine synthase / phosphatidylethanolamine phospholipase C: 119650646.
- N-Acylsphingosine => Ceramide phosphoethanolamine. Phosphatidylethanolamine + N-Acylsphingosine <=> Ceramide phosphoethanolamine + 1,2-Diacyl-sn-glycerol (R13541, EC 2.7.8.48). Catalysed by sphingomyelin synthase / ceramide phosphoethanolamine synthase / phosphatidylethanolamine phospholipase C: 119650646; ceramide phosphoethanolamine synthase / phosphatidylethanolamine phospholipase C: 119647932.
- Sphingosine => N-Acylsphingosine. Acyl-CoA + Sphingosine <=> CoA + N-Acylsphingosine (R01496, EC 2.3.1.291). Catalysed by sphingoid base N-palmitoyltransferase: 119656157.
- Glucosylceramide => N-Acylsphingosine. Glucosylceramide + H2O <=> D-Glucose + N-Acylsphingosine (R01498, EC 3.2.1.45). Catalysed by glucosylceramidase: 119651376; non-lysosomal glucosylceramidase: 119651157.
- Lactosylceramide => Glucosylceramide. Lactosylceramide + H2O <=> Glucosylceramide + D-Galactose (R03355, EC 3.2.1.23). Catalysed by beta-galactosidase: 119652343, 119652495, 119652861.
- Gangliotriaosylceramide-II3 sulfate => Lactosylceramide sulfate. Gangliotriaosylceramide-II3 sulfate + H2O <=> Lactosylceramide sulfate + N-Acetyl-D-galactosamine (R12963, EC 3.2.1.52). Catalysed by hexosaminidase: Hexo1 (119650105), 119651014, 119651793, Hexo2 (119657004).
- Sphingosine 1-phosphate => Sphingosine. Sphingosine 1-phosphate + H2O <=> Sphingosine + Orthophosphate (R06521, EC 3.1.3.4). Catalysed by phospholipid phosphatase: 119660465.
- Globoside => alpha-D-Galactosyl-(1->4)-beta-D-galactosyl-(1->4)-beta-D-glucosyl-(1<->1)-ceramide. alpha-D-Galactosyl-(1->4)-beta-D-galactosyl-(1->4)-beta-D-glucosyl-(1<->1)-ceramide + N-Acetyl-D-galactosamine <=> Globoside + H2O (R04184, EC 3.2.1.52). Catalysed by hexosaminidase: Hexo1, 119651014, 119651793, Hexo2.
- D-Galactosyl-N-acetyl-D-galactosaminyl-(N-acetylneuraminyl)-D-galactosyl-D-glucosylceramide => N-Acetyl-D-galactosaminyl-(N-acetylneuraminyl)-D-galactosyl-D-glucosylceramide. D-Galactosyl-N-acetyl-D-galactosaminyl-(N-acetylneuraminyl)-D-galactosyl-D-glucosylceramide + H2O <=> N-Acetyl-D-galactosaminyl-(N-acetylneuraminyl)-D-galactosyl-D-glucosylceramide + D-Galactose (R04633, EC 3.2.1.23). Catalysed by beta-galactosidase: 119652343, 119652495, 119652861.
- N-Acetyl-D-galactosaminyl-(N-acetylneuraminyl)-D-galactosyl-D-glucosylceramide => GM3. N-Acetyl-D-galactosaminyl-(N-acetylneuraminyl)-D-galactosyl-D-glucosylceramide + H2O <=> GM3 + N-Acetyl-D-galactosamine (R04586, EC 3.2.1.52). Catalysed by hexosaminidase: Hexo1, 119651014, 119651793, Hexo2.
- GA1 => GA2. GA1 + H2O <=> GA2 + D-Galactose (R05112, EC 3.2.1.23). Catalysed by beta-galactosidase: 119652343, 119652495, 119652861.
- GA2 => Lactosylceramide. GA2 + H2O <=> Lactosylceramide + N-Acetyl-D-galactosamine (R03492, EC 3.2.1.52). Catalysed by hexosaminidase: Hexo1, 119651014, 119651793, Hexo2.
- D-Glucosylsphingosine => Sphingosine. D-Glucosylsphingosine + H2O <=> D-Glucose + Sphingosine (R13178, EC 3.2.1.45). Catalysed by glucosylceramidase: 119651376; non-lysosomal glucosylceramidase: 119651157.

## Other genes on the map
- Sap-r (119649100): uncharacterized protein LOC119649100 isoform X1 [K12382]

## Modules complete in this genome
- Sphingosine biosynthesis (M00099)
- Sphingosine degradation (M00100)
- Ceramide biosynthesis (M00094)
